Organism: Eucalyptus grandis
Source: MapMan bin assignment (MapMan 3, Phytozome 201)

Genes assigned to this bin (3):
- EUGRSUZ_L01536
- LOC104422777 (alpha-mannosidase)
- LOC104429496 (alpha-mannosidase)

MapMan bin: misc > gluco-, galacto- and mannosidases > alpha-mannosidase
Identifier: 26.3.3
Parent bin: misc > gluco-, galacto- and mannosidases
